EMBL GEMs Novosphingobium subterraneum DSM 12447: Glycine, serine and threonine metabolism
Organism: Novosphingobium subterraneum DSM 12447
3 reactions and 5 genes.
The model file names no subsystems; reactions are grouped by the subsystem or pathway that their identifiers have in BiGG, VMH, KEGG or MetaCyc, so a group may be only a fragment of its pathway.

reaction | equation | compartment | EC | gene rule | PMID
BETALDHx: Betaine-aldehyde dehydrogenase | Betaine aldehyde + H2O + NAD+ -> Glycine betaine + 2 H+ + NADH | cytosol | 1.2.1.8 | WP_039336984.1 or WP_052241953.1 | -
GCCa: Glycine-cleavage complex | Glycine + H+ + Lipoylprotein -> CO2 + S Aminomethyldihydrolipoylprotein | cytosol | 1.4.4.2 | (WP_039332098.1 and WP_039332100.1) or (WP_039332096.1 and WP_039332098.1 and WP_039332100.1) | -
LPD5: Dihydrolipoamide dehydrogenase | NAD+ + Dihydrolipoyl carrier protein LarG -> H+ + NADH + Lipoyl carrier protein LarG | cytosol | - | - | -

Genes: WP_039336984.1, WP_052241953.1, WP_039332098.1, WP_039332100.1, WP_039332096.1